Organism: Derxia gummosa DSM 723. Proteins placed by automatic annotation (unreviewed entries).

Other members. Genes: cobA (A0A8B6X614)

Pathway: siroheme biosynthesis (porphyrin-containing compound metabolism) in Derxia gummosa DSM 723.
